N-acetylneuraminate degradation in Anabaenopsis circularis NIES-21

Class: Amino-sugar metabolism. Proteins placed by automatic annotation (unreviewed entries).

Sub-pathway: D-fructose 6-phosphate from N-acetylneuraminate
Step 3 of 5: N-acylglucosamine-6-phosphate 2-epimerase (EC 5.1.3.9). Genes: nanE (NIES21_21410, A0A1Z4GG50)
  an N-acyl-D-glucosamine 6-phosphate = an N-acyl-D-mannosamine 6-phosphate [RHEA:23932]
